# Porphyrin metabolism - Wenzhouxiangella sp. AB-CW3
KEGG pathway wez00860
Organism: Wenzhouxiangella sp. AB-CW3 (Prokaryotes > Bacteria > other Gammaproteobacteria > Wenzhouxiangella)
Projected from a reference pathway through KEGG orthologs, so not all of it need apply to this organism.
Class: Metabolism > Metabolism of cofactors and vitamins

Porphyrins are a group of chemical compounds with the backbone ring structure consisting of four linked pyrrole units. Metal complexes of porphyrins, as well as those of corrinoids with the one-carbon shorter ring structure, play important biological roles. They include iron-containing heme, magnesium-containing chlorophyll, nickel-containing coenzyme F430 and cobalt-containing cobamide (such as vitamin B12 coenzyme) as shown in this map.

Heme biosynthesis, plants and bacteria, glutamate => heme (module M00121, partly present)
Step 1: L-Glutamate => L-Glutamyl-tRNA(Glu). tRNA(Glu) + L-Glutamate + ATP <=> L-Glutamyl-tRNA(Glu) + Diphosphate + AMP (R05578, EC 6.1.1.17). Catalysed by glutamyl-tRNA synthetase: gltX (IC757_10935).
Step 2: L-Glutamyl-tRNA(Glu) => (S)-4-Amino-5-oxopentanoate. L-Glutamyl-tRNA(Glu) + NADPH + H+ <=> (S)-4-Amino-5-oxopentanoate + tRNA(Glu) + NADP+ (R04109, EC 1.2.1.70). Catalysed by glutamyl-tRNA reductase: IC757_07125.
Step 3: (S)-4-Amino-5-oxopentanoate => 5-Aminolevulinate. 5-Aminolevulinate <=> (S)-4-Amino-5-oxopentanoate (R02272, EC 5.4.3.8). Catalysed by glutamate-1-semialdehyde 2,1-aminomutase: hemL (IC757_16550).
Step 4: 5-Aminolevulinate => Porphobilinogen. 2 5-Aminolevulinate <=> Porphobilinogen + 2 H2O (R00036, EC 4.2.1.24). Catalysed by porphobilinogen synthase: hemB (IC757_15180).
Step 5: Porphobilinogen => Hydroxymethylbilane. 4 Porphobilinogen + H2O <=> Hydroxymethylbilane + 4 Ammonia (R00084, EC 2.5.1.61). Catalysed by hydroxymethylbilane synthase: hemC (IC757_05795).
Step 6: Hydroxymethylbilane => Uroporphyrinogen III. Reaction R03165. No gene is listed for this step.
Step 7: Uroporphyrinogen III => Coproporphyrinogen III. Uroporphyrinogen III <=> Coproporphyrinogen III + 4 CO2 (R03197, EC 4.1.1.37). Catalysed by uroporphyrinogen decarboxylase: IC757_00685.
Step 8: Coproporphyrinogen III => Protoporphyrinogen IX. Coproporphyrinogen III + Oxygen <=> Protoporphyrinogen IX + 2 CO2 + 2 H2O (R03220, EC 1.3.3.3). Catalysed by coproporphyrinogen III oxidase: hemF (IC757_14955). Alternatively: Coproporphyrinogen III + 2 S-Adenosyl-L-methionine <=> Protoporphyrinogen IX + 2 CO2 + 2 L-Methionine + 2 5'-Deoxyadenosine (R06895, EC 1.3.98.3). Catalysed by oxygen-independent coproporphyrinogen III oxidase: hemN (IC757_14810).
Step 9: Protoporphyrinogen IX => Protoporphyrin. Protoporphyrinogen IX + 3 Acceptor <=> Protoporphyrin + 3 Reduced acceptor (R12605, EC 1.3.99.-). Catalysed by protoporphyrinogen IX oxidase: IC757_03005.
Step 10: Protoporphyrin => Heme. Protoporphyrin + Fe2+ <=> Heme + 2 H+ (R00310, EC 4.98.1.1). Catalysed by protoporphyrin/coproporphyrin ferrochelatase: IC757_15070.

Siroheme biosynthesis, glutamyl-tRNA => siroheme (module M00846, partly present)
Step 1: L-Glutamyl-tRNA(Glu) => (S)-4-Amino-5-oxopentanoate. Reaction R04109 (IC757_07125), as in step 2 of module M00121.
Step 2: (S)-4-Amino-5-oxopentanoate => 5-Aminolevulinate. Reaction R02272 (hemL), as in step 3 of module M00121.
Step 3: 5-Aminolevulinate => Porphobilinogen. Reaction R00036 (hemB), as in step 4 of module M00121.
Step 4: Porphobilinogen => Hydroxymethylbilane. Reaction R00084 (hemC), as in step 5 of module M00121.
Step 5: Hydroxymethylbilane => Uroporphyrinogen III. Reaction R03165. No gene is listed for this step.
Step 6: Uroporphyrinogen III => Precorrin 2. 2 S-Adenosyl-L-methionine + Uroporphyrinogen III <=> 2 S-Adenosyl-L-homocysteine + Precorrin 2 (R03194, EC 2.1.1.107). Catalysed by uroporphyrin-III C-methyltransferase / precorrin-2 dehydrogenase / sirohydrochlorin ferrochelatase: cobA (IC757_00280).
Step 7: Precorrin 2 => Sirohydrochlorin. Precorrin 2 + NAD+ <=> Sirohydrochlorin + NADH + H+ (R03947, EC 1.3.1.76). Catalysed by uroporphyrin-III C-methyltransferase / precorrin-2 dehydrogenase / sirohydrochlorin ferrochelatase: cobA.
Step 8: Sirohydrochlorin => Siroheme. Siroheme + 2 H+ <=> Fe2+ + Sirohydrochlorin (R02864, EC 4.99.1.4). Catalysed by uroporphyrin-III C-methyltransferase / precorrin-2 dehydrogenase / sirohydrochlorin ferrochelatase: cobA.

Further reactions
  Hydrogenobyrinate a,c diamide => Cob(II)yrinate a,c diamide. Hydrogenobyrinate a,c diamide + Cobalt ion + ATP + H2O <=> Cob(II)yrinate a,c diamide + Orthophosphate + ADP + H+ (R05227, EC 6.6.1.2). Catalysed by cobaltochelatase CobN: cobN (IC757_10440).
  Cob(II)yrinate a,c diamide => Adenosyl cobyrinate a,c diamide. 2 ATP + 2 Cob(II)yrinate a,c diamide + [Reduced NADPH---hemoprotein reductase] <=> 2 Triphosphate + 2 Adenosyl cobyrinate a,c diamide + [Oxidized NADPH---hemoprotein reductase] (R12184, EC 2.5.1.17). Catalysed by cob(I)alamin adenosyltransferase: IC757_11955.
  Coproporphyrin III => Fe-coproporphyrin III. Fe-coproporphyrin III + 2 H+ <=> Coproporphyrin III + Fe2+ (R11329, EC 4.99.1.9). Catalysed by protoporphyrin/coproporphyrin ferrochelatase: IC757_15070.
  Cob(I)yrinate a,c diamide => Adenosyl cobyrinate a,c diamide. Cob(I)yrinate a,c diamide + ATP <=> Adenosyl cobyrinate a,c diamide + Triphosphate (R05220, EC 2.5.1.17). Catalysed by cob(I)alamin adenosyltransferase: IC757_11955.
  Uroporphyrinogen I => Coproporphyrinogen I. Uroporphyrinogen I <=> Coproporphyrinogen I + 4 CO2 (R04972, EC 4.1.1.37). Catalysed by uroporphyrinogen decarboxylase: IC757_00685.
  Fe2+ => Fe3+. Oxygen + 4 Fe2+ + 4 H+ <=> 4 Fe3+ + 2 H2O (R00078, EC 1.16.3.1). Catalysed by bacterioferritin: bfr (IC757_09985).
  Heme => Heme O. Heme + H2O + trans,trans-Farnesyl diphosphate <=> Heme O + Diphosphate (R07411, EC 2.5.1.141). Catalysed by heme o synthase: IC757_08845.
  Heme O => Heme A. Heme O + H2O + 2 Acceptor <=> Heme A + 2 Reduced acceptor (R07412, EC 1.17.99.9). Catalysed by heme a synthase: IC757_16105.
  Cob(I)alamin => Cobamide coenzyme. ATP + Cob(I)alamin <=> Triphosphate + Cobamide coenzyme (R01492, EC 2.5.1.17). Catalysed by cob(I)alamin adenosyltransferase: IC757_11955.
  Cobinamide => Adenosyl cobinamide. ATP + Cobinamide <=> Triphosphate + Adenosyl cobinamide (R07268, EC 2.5.1.17). Catalysed by cob(I)alamin adenosyltransferase: IC757_11955.
